Organism: Aquabacter spiritensis. Proteins placed by automatic annotation (unreviewed entries).

Sub-pathway: L-homocysteine from S-adenosyl-L-homocysteine
Step 1 of 1: adenosylhomocysteinase (EC 3.13.2.1). Genes: ahcY (EDC64_101789, A0A4R3M5Q8)
  S-adenosyl-L-homocysteine + H2O = L-homocysteine + adenosine [RHEA:21708]

Pathway: L-homocysteine biosynthesis (amino-acid biosynthesis) in Aquabacter spiritensis.
